CMP-3-deoxy-D-manno-octulosonate biosynthesis in Halpernia frigidisoli

Class: Nucleotide-sugar biosynthesis. Proteins placed by automatic annotation (unreviewed entries).

Sub-pathway: CMP-3-deoxy-D-manno-octulosonate from 3-deoxy-D-manno-octulosonate and CTP
Step 1 of 1: 3-deoxy-manno-octulosonate cytidylyltransferase (EC 2.7.7.38). Genes: kdsB (SAMN05443292_2624, A0A1I3IIA3)
  3-deoxy-alpha-D-manno-oct-2-ulosonate + CTP = CMP-3-deoxy-beta-D-manno-octulosonate + diphosphate [RHEA:23448]
